# RNA biosynthesis > RNA polymerase II-dependent transcription > transcription initiation > TFIIh basal transcription factor complex > core module > component RAD3/XPD

Organism: Marchantia polymorpha
Source: MapMan bin assignment (MapMan store resource 538)

Genes assigned to this bin (1):
- mapoly0059s0089

Identifier: 15.3.3.5.1.1
Parent bin: RNA biosynthesis > RNA polymerase II-dependent transcription > transcription initiation > TFIIh basal transcription factor complex > core module
